Organism: Populus trichocarpa
Source: MapMan bin assignment (PLAZA 5.0)

Genes assigned to this bin (2):
- Potri.001G296000
- LOC7469626 (FAD-linked sulfhydryl oxidase ERV1)

MapMan bin: Coenzyme metabolism > iron-sulfur cluster assembly machinery > mitochondrial ISC system > export machinery > sulfhydryl oxidase (ERV1)
Identifier: 7.11.2.3.2
Parent bin: Coenzyme metabolism > iron-sulfur cluster assembly machinery > mitochondrial ISC system > export machinery
